Organism: Eragrostis curvula
Source: MapMan bin assignment (PLAZA 5.0)

1,3-alpha-D-xylosyltransferase (1):
EJB05_35346

2-keto-3-deoxymanno-octulosonic acid (KDO) (4):
EJB05_36521, EJB05_24398, EJB05_02834, EJB05_10068

MapMan bin: Cell wall organisation > pectin > rhamnogalacturonan II > biosynthesis
Identifier: 21.3.3.1
Parent bin: Cell wall organisation > pectin > rhamnogalacturonan II
Child terms with annotated genes: Cell wall organisation > pectin > rhamnogalacturonan II > biosynthesis > 1,3-alpha-D-xylosyltransferase (1); Cell wall organisation > pectin > rhamnogalacturonan II > biosynthesis > 2-keto-3-deoxymanno-octulosonic acid (KDO) biosynthesis (4)
